Organism: Fragaria vesca
Source: PlantRegMap
Method: promoter motif matches that lie in conserved elements or pass the FunTFBS conservation filter

Targets with a functional binding site (FunTFBS) (6):
gene00831-v1.0-hybrid, gene09000-v1.0-hybrid, gene10770-v1.0-hybrid, gene11131-v1.0-hybrid, gene15008-v1.0-hybrid, gene23923-v1.0-hybrid

Targets with a motif in a conserved element (33):
gene14720-v1.0-hybrid, gene29221-v1.0-hybrid, gene29035-v1.0-hybrid, gene05086-v1.0-hybrid, gene25866-v1.0-hybrid, gene29511-v1.0-hybrid, gene29512-v1.0-hybrid, gene15025-v1.0-hybrid, gene21328-v1.0-hybrid, gene03264-v1.0-hybrid, gene11549-v1.0-hybrid, gene12324-v1.0-hybrid, gene05625-v1.0-hybrid, gene13168-v1.0-hybrid, gene05020-v1.0-hybrid, gene26865-v1.0-hybrid, gene00607-v1.0-hybrid, gene15049-v1.0-hybrid, gene14015-v1.0-hybrid, gene24446-v1.0-hybrid, gene15510-v1.0-hybrid, gene12345-v1.0-hybrid, gene12320-v1.0-hybrid, gene21318-v1.0-hybrid, gene18280-v1.0-hybrid,
gene25798-v1.0-hybrid, gene20424-v1.0-hybrid, gene12735-v1.0-hybrid, gene18751-v1.0-hybrid, gene14526-v1.0-hybrid, gene14105-v1.0-hybrid, gene07038-v1.0-hybrid, gene09136-v1.0-hybrid

Regulon: gene21364-v1.0-hybrid targets
